EMBL GEMs Chelatococcus sambhunathii DSM 18167: Glutamate metabolism
Organism: Chelatococcus sambhunathii DSM 18167
4 reactions and 6 genes.
The model file names no subsystems; reactions are grouped by the subsystem or pathway that their identifiers have in BiGG, VMH, KEGG or MetaCyc, so a group may be only a fragment of its pathway.

- ATP + L-Glutamate + Ammonium → ADP + L-Glutamine + H+ + Phosphate in the cytosol. Glutamine synthetase (EC 6.3.1.2), encoded by WP_055458360.1 or WP_055459995.1.
- L-Glutamine + H2O → L-Glutamate + Ammonium in the cytosol. Glutaminase (EC 6.3.5.5), encoded by WP_055460910.1.
- L-Glutamate + H2O + Nicotinamide adenine dinucleotide → 2-Oxoglutarate + H+ + Nicotinamide adenine dinucleotide - reduced + Ammonium in the cytosol. Glutamate dehydrogenase  NAD (EC 1.4.1.4), encoded by WP_096335377.1.
- 2-Oxoglutarate + L-Glutamine + H+ + Nicotinamide adenine dinucleotide phosphate - reduced → 2 L-Glutamate + Nicotinamide adenine dinucleotide phosphate in the cytosol. Glutamate synthase (NADPH) (EC 1.4.1.13), encoded by WP_055457700.1 and WP_096335174.1.

Genes: WP_055458360.1, WP_055459995.1, WP_096335377.1, WP_055460910.1, WP_055457700.1, WP_096335174.1